MapMan bin: Protein biosynthesis > ribosome biogenesis > rRNA biosynthesis > ITS1 rRNA removal
Species: Oryza sativa Kitaake
Database: MapMan bin assignment (PLAZA 5.0)
Identifier: 17.1.1.8
Parent bin: Protein biosynthesis > ribosome biogenesis > rRNA biosynthesis
Child terms with annotated genes: Protein biosynthesis > ribosome biogenesis > rRNA biosynthesis > ITS1 rRNA removal > assembly factor (BRX1) (1); Protein biosynthesis > ribosome biogenesis > rRNA biosynthesis > ITS1 rRNA removal > pre-rRNA cleavage factor (SLX9) (1); Protein biosynthesis > ribosome biogenesis > rRNA biosynthesis > ITS1 rRNA removal > pre-rRNA processing endonuclease (NOB1) (1)

Protein biosynthesis > ribosome biogenesis > rRNA biosynthesis > ITS1 rRNA removal > assembly factor (BRX1) (1):
- OsKitaake02g228400

Protein biosynthesis > ribosome biogenesis > rRNA biosynthesis > ITS1 rRNA removal > pre-rRNA cleavage factor (SLX9) (1):
OsKitaake12g082200

Protein biosynthesis > ribosome biogenesis > rRNA biosynthesis > ITS1 rRNA removal > pre-rRNA processing endonuclease (NOB1) (1):
OsKitaake02g011300
